Pyruvate fermentation in Nicoletella semolina

Class: Fermentation. Proteins placed by automatic annotation (unreviewed entries).

Sub-pathway: formate from pyruvate
Step 1 of 1: formate C-acetyltransferase (EC 2.3.1.54). Genes: EV693_1012 (A0A4R2NCE8)
  formate + acetyl-CoA = pyruvate + CoA [RHEA:11844]
